Organism: Lysinibacillus telephonicus. Proteins placed by automatic annotation (unreviewed entries).

Sub-pathway: D-fructose 6-phosphate from N-acetylneuraminate
Step 5 of 5: glucosamine-6-phosphate deaminase (EC 3.5.99.6). Genes: nagB (EKG35_01960, A0A431UWL8)
  alpha-D-glucosamine 6-phosphate + H2O = beta-D-fructose 6-phosphate + NH4(+) [RHEA:12172]

Pathway: N-acetylneuraminate degradation (amino-sugar metabolism) in Lysinibacillus telephonicus.
